Mycolic acid biosynthesis in Halopolyspora algeriensis

Class: Lipid metabolism. Proteins placed by automatic annotation (unreviewed entries).

Member: enoyl-[acyl-carrier-protein] reductase (NADH) (EC 1.3.1.9). Genes: DFQ14_102308 (A0A368VV89)
  a 2,3-saturated acyl-[ACP] + NAD(+) = a (2E)-enoyl-[ACP] + NADH + H(+) [RHEA:10240]
